Pathway: Histidine metabolism - Nomia melanderi (Alkali bee)
KEGG pathway nmea00340
Organism: Nomia melanderi (Alkali bee) (Eukaryotes > Animals > Insects > Hymenoptera)
Derived from the reference map by orthology, which does not show that the pathway is active here.
Class: Metabolism > Amino acid metabolism

Reactions:
* Imidazole-4-acetaldehyde => Imidazole-4-acetate. Imidazole-4-acetaldehyde + NAD+ + H2O <=> Imidazole-4-acetate + NADH + H+ (R04065, EC 1.2.1.3). Catalysed by aldehyde dehydrogenase (NAD+): 116435209, Aldh (116426773); aldehyde dehydrogenase family 7 member A1: Aldh7A1 (116425255).
* Carnosine => L-Histidine. Carnosine + H2O <=> beta-Alanine + L-Histidine (R01166, EC 3.4.13.18). Catalysed by cytosolic nonspecific dipeptidase: Cndp2 (116424237).
* L-Histidine => Histamine. L-Histidine <=> Histamine + CO2 (R01167, EC 4.1.1.22). Catalysed by histidine decarboxylase: Hdc (116424723).
* Methylimidazole acetaldehyde => Methylimidazoleacetic acid. Methylimidazole acetaldehyde + NAD+ + H2O <=> Methylimidazoleacetic acid + NADH + H+ (R04996, EC 1.2.1.5). Catalysed by aldehyde dehydrogenase (NAD(P)+): Aldh-III (116429386).
* Carnosine => beta-Alanyl-N(pi)-methyl-L-histidine. S-Adenosyl-L-methionine + Carnosine <=> S-Adenosyl-L-homocysteine + beta-Alanyl-N(pi)-methyl-L-histidine (R02144, EC 2.1.1.22). Catalysed by carnosine N-methyltransferase: 116427003.

Compounds on the reference map, across all species:
L-Glutamate; 2-Oxoglutarate; L-Aspartate; 5-Phospho-alpha-D-ribose 1-diphosphate; L-Histidine; Carnosine; Histamine; N-Formimino-L-glutamate; Urocanate; L-Histidinol; N-Formyl-L-aspartate; N-Formyl-L-glutamate; L-Histidinol phosphate; N(pi)-Methyl-L-histidine; beta-Alanyl-N(pi)-methyl-L-histidine; 3-(Imidazol-4-yl)-2-oxopropyl phosphate; L-Histidinal; 1-(5-Phospho-D-ribosyl)-ATP; Phosphoribosyl-AMP; Imidazole-4-acetate; Imidazol-5-yl-pyruvate; N-Formimino-L-aspartate; 4-Imidazolone-5-propanoate; 1-(5-Phosphoribosyl)imidazole-4-acetate; D-erythro-1-(Imidazol-4-yl)glycerol 3-phosphate; 1-(5'-Phosphoribosyl)-5-amino-4-imidazolecarboxamide; 5-(5-Phospho-D-ribosylaminoformimino)-1-(5-phosphoribosyl)-imidazole-4-carboxamide; N-(5'-Phospho-D-1'-ribulosylformimino)-5-amino-1-(5''-phospho-D-ribosyl)-4-imidazolecarboxamide; N-Methylhistamine; Imidazole-4-acetaldehyde; (1-Ribosylimidazole)-4-acetate; 4-Imidazolone-5-acetate; 4-(beta-Acetylaminoethyl)imidazole; Hydantoin-5-propionate; Imidazole lactate; Ergothioneine; Thiourocanic acid; 4-Oxoglutaramate; Hercynine; Methylimidazole acetaldehyde; Methylimidazoleacetic acid; N-Carbamyl-L-glutamate; Isoglutamine; Formylisoglutamine; Dihydrourocanate; S-(Hercyn-2-yl)-L-cysteine S-oxide; gamma-L-Glutamyl-S-(hercyn-2-yl)-L-cysteine S-oxide

Related pathways:
* Pentose phosphate pathway; Purine metabolism; Alanine, aspartate and glutamate metabolism
